LPS core biosynthesis in Kaistella treverensis

Class: Bacterial outer membrane biogenesis. Proteins placed by automatic annotation (unreviewed entries).

Member: lipid IVA 3-deoxy-D-manno-octulosonic acid transferase (EC 2.4.99.12). Genes: SAMN05421638_1654 (A0A1I3MBU6)
  lipid IVA (E. coli) + CMP-3-deoxy-beta-D-manno-octulosonate = alpha-Kdo-(2->6)-lipid IVA (E. coli) + CMP + H(+) [RHEA:28066]
